Organism: Tolypocladium capitatum. Proteins placed by automatic annotation (unreviewed entries).

Sub-pathway: acetoacetyl-CoA from succinyl-CoA
Step 1 of 1: 3-oxoacid CoA-transferase (EC 2.8.3.5). Genes: TCAP_05664 (A0A2K3QA24)
  a 3-oxo acid + succinyl-CoA = a 3-oxoacyl-CoA + succinate [RHEA:24564]

Pathway: succinyl-CoA degradation (ketone metabolism) in Tolypocladium capitatum.
